Pathway: tirofiban pharmacodynamics pathway
Species: Canis lupus familiaris
Database: Rat Genome Database Pathway Ontology annotations
Description: The pathway of tirofiban-interaction and of the biochemical or physiological responses to drug. Tirofiban is a reversible inhibitor of glycoprotein IIb/IIIa. Genetic variations can cause differences in the response of the organism to the drug.
Identifier: PW:0001744
Parent terms: is a tirofiban drug pathway
Evidence codes: ISO sequence orthology

Genes annotated directly (2):
- ITGA2B (integrin subunit alpha 2b): ISO from SMPDB
- ITGB3 (integrin subunit beta 3): ISO from SMPDB
